Multi-process regulation > ppGpp (hyperphosphorylated guanylate) signalling > ppGpp hydrolase (RSH1)
Oryza brachyantha, MapMan bin assignment (PLAZA 5.0)

Identifier: 27.13.3
Parent bin: Multi-process regulation > ppGpp (hyperphosphorylated guanylate) signalling

Genes assigned to this bin (1):
- LOC102718165 (putative GTP diphosphokinase RSH1, chloroplastic)
